D-tagatose 6-phosphate degradation in Paenibacillus algicola

Class: Carbohydrate metabolism. Proteins placed by automatic annotation (unreviewed entries).

Sub-pathway: D-glyceraldehyde 3-phosphate and glycerone phosphate from D-tagatose 6-phosphate
Step 1 of 2: tagatose-6-phosphate kinase (EC 2.7.1.144). Genes: E6C60_1682 (A0A4P8XIG9)
  D-tagatofuranose 6-phosphate + ATP = D-tagatofuranose 1,6-bisphosphate + ADP + H(+) [RHEA:12420]
